MapMan bin: Cellular respiration > tricarboxylic acid cycle > succinyl-CoA ligase heterodimer > subunit alpha
Species: Glycine max
Database: MapMan bin assignment (PLAZA 5.0)
Identifier: 2.3.5.1
Parent bin: Cellular respiration > tricarboxylic acid cycle > succinyl-CoA ligase heterodimer

Genes assigned to this bin (2):
- LOC100815484 (succinate--CoA ligase [ADP-forming] subunit alpha, mitochondrial)
- LOC100782001 (succinyl-CoA ligase [ADP-forming] subunit alpha-1, mitochondrial-like)
